A KEGG organism pathway
Organism: Streptomyces moderatus (Prokaryotes > Bacteria > Actinomycetota > Streptomyces)
Genes are placed on KEGG's reference pathway by orthology. The organism may not use every step.
Only part of this genome's gene assignments is listed here.

Genes:
  secA (POD33_07630): preprotein translocase subunit SecA [K03070; EC 7.4.2.8]
  secE (POD33_16380): preprotein translocase subunit SecE [K03073]
  secF (POD33_28030): preprotein translocase subunit SecF [K03074]
  secG (POD33_01155): preprotein translocase subunit SecG [K03075]
  secY (POD33_16670): preprotein translocase subunit SecY [K03076]
  ffh (POD33_21375): signal recognition particle subunit SRP54 [K03106; EC 3.6.5.4]
  ftsY (POD33_21345): fused signal recognition particle receptor [K03110]
  tatA (POD33_27340): Sec-independent protein translocase subunit TatA [K03116]
  tatC (POD33_27345): sec-independent protein translocase protein TatC [K03118]
  yajC (POD33_28020): preprotein translocase subunit YajC [K03210]
  POD33_06860: YidC/Oxa1 family membrane protein insertase [K03217]

This pathway is Bacterial secretion system - Streptomyces moderatus.
KEGG pathway smod03070
Class: Environmental Information Processing > Membrane transport
